# Flagellar assembly - Alkalicoccobacillus gibsonii
KEGG pathway bgi02040
Organism: Alkalicoccobacillus gibsonii (Prokaryotes > Bacteria > Bacilli > Alkalicoccobacillus)
Derived from the reference map by orthology, which does not show that the pathway is active here.
Class: Cellular Processes > Cell motility

[Genes]
* BGM20_02490: flagellar hook-basal body complex protein FliE [K02408]
* BGM20_02495: flagellar M-ring protein FliF [K02409]
* BGM20_02500: flagellar motor switch protein FliG [K02410]
* BGM20_02505: flagellar assembly protein FliH [K02411]
* BGM20_02510: flagellar protein export ATPase FliI [K02412; EC 7.4.2.8]
* BGM20_02515: flagellar export protein FliJ [K02413]
* BGM20_02525: flagellar hook-length control protein [K02414]
* BGM20_02545: flagellar basal body-associated protein FliL [K02415]
* BGM20_02550: flagellar motor switch protein FliM [K02416]
* BGM20_02555: flagellar motor switch phosphatase FliY [K02417]
* BGM20_02565: flagella biosynthesis protein FliZ [K02418]
* BGM20_02570: flagellar biosynthetic protein FliP [K02419]
* BGM20_02575: EscS/YscS/HrcS family type III secretion system export apparatus protein [K02420]
* BGM20_02580: flagellar biosynthetic protein FliR [K02421]
* BGM20_02590: flagellar biosynthesis protein FlhA [K02400]
* BGM20_02585: flagellar biosynthesis protein FlhB [K02401]
* BGM20_02480: flagellar basal body rod protein FlgB [K02387]
* BGM20_02485: flagellar basal body rod protein FlgC [K02388]
* BGM20_02530: flagellar hook assembly protein FlgD [K02389]
* BGM20_02535: flagellar basal-body rod protein FlgF [K02390]
* BGM20_12400: flagellar biosynthesis protein FlgC [K02391]
* BGM20_12395: flagellar hook-basal body protein FlhP [K02392]
* BGM20_11840: flagellar hook-associated protein FlgK [K02396]
* BGM20_11835: flagellar hook-associated protein FlgL [K02397]
* BGM20_11705: flagellin [K02406]
* BGM20_11815: flagellin [K02406]
* fliD (BGM20_11805): flagellar filament capping protein FliD [K02407]
* BGM20_11800: flagellar export chaperone FliS [K02422]
* BGM20_11795: flagellar assembly protein FliT [K02423]
* BGM20_08830: flagellar motor protein MotP [K02556]
* BGM20_01185: flagellar motor protein MotA [K02556]
* BGM20_08825: flagellar motor protein MotS [K02557]
* BGM20_01180: flagellar motor protein MotB [K02557]
* BGM20_11850: flagellar biosynthesis anti-sigma factor FlgM [K02398]
* BGM20_16750: amino acid ABC transporter substrate-binding protein [K02424]
* BGM20_16870: L-cystine-binding protein TcyA [K02424]
* BGM20_06370: RNA polymerase sigma factor RpoD [K03086]
* BGM20_11225: RNA polymerase sigma-54 factor [K03092]
* BGM20_02630: RNA polymerase subunit sigma [K02405]
